Organism: Eucalyptus grandis
Source: MapMan bin assignment (PLAZA 5.0)

ATPase components (7):
- LOC104448788 (26S proteasome regulatory subunit S10B homolog B)
- LOC104456560 (26S proteasome regulatory subunit 4 homolog B)
- LOC104434145 (26S proteasome regulatory subunit 6B homolog)
- LOC104419539 (26S proteasome regulatory subunit 7A)
- LOC104438493 (26S proteasome regulatory subunit 8 homolog A)
- LOC104422880 (26S proteasome regulatory subunit 7)
- LOC104428683 (26S proteasome regulatory subunit 6A homolog)

Non-ATPase components (25):
- Eucgr.B00913
- Eucgr.E00681
- Eucgr.E00934
- Eucgr.E00961
- Eucgr.G00191
- LOC104418185 (26S proteasome non-ATPase regulatory subunit 6)
- LOC104421111 (26S proteasome non-ATPase regulatory subunit 7 homolog A)
- LOC104422641 (26S proteasome non-ATPase regulatory subunit 14 homolog)
- LOC104422776 (26S proteasome non-ATPase regulatory subunit 4 homolog)
- LOC104424943 (26S proteasome non-ATPase regulatory subunit 2 homolog A)
- LOC104426193 (26S proteasome non-ATPase regulatory subunit 6)
- LOC104433425 (26S proteasome non-ATPase regulatory subunit 11 homolog)
- LOC104435884 (26S proteasome regulatory subunit RPN13)
- LOC104436914 (26S proteasome non-ATPase regulatory subunit 12 homolog A)
- LOC104439186 (26S proteasome non-ATPase regulatory subunit 12 homolog A)
- LOC104442387 (26S proteasome non-ATPase regulatory subunit 13 homolog B)
- LOC104444010 (26S proteasome non-ATPase regulatory subunit 8 homolog A)
- LOC104444022 (26S proteasome non-ATPase regulatory subunit 8 homolog A)
- LOC104444274 (26S proteasome non-ATPase regulatory subunit 13 homolog B)
- LOC104446140 (putative 26S proteasome non-ATPase regulatory subunit 8 homolog B)
- LOC104447919 (26S proteasome non-ATPase regulatory subunit 14 homolog)
- LOC104450449 (probable 26S proteasome non-ATPase regulatory subunit 3)
- LOC104452479 (26S proteasome non-ATPase regulatory subunit 14 homolog)
- LOC104454375 (26S proteasome non-ATPase regulatory subunit 7 homolog A)
- LOC104456031 (26S proteasome non-ATPase regulatory subunit 1 homolog A)

MapMan bin: Protein homeostasis > ubiquitin-proteasome system > 26S proteasome > 19S regulatory particle
Identifier: 19.2.5.2
Parent bin: Protein homeostasis > ubiquitin-proteasome system > 26S proteasome
Child terms with annotated genes: Protein homeostasis > ubiquitin-proteasome system > 26S proteasome > 19S regulatory particle > ATPase components (7); Protein homeostasis > ubiquitin-proteasome system > 26S proteasome > 19S regulatory particle > non-ATPase components (25)
